DTDP-L-rhamnose biosynthesis in Planctopirus hydrillae

Class: Carbohydrate biosynthesis. Proteins placed by automatic annotation (unreviewed entries).

Member: dTDP-4-dehydrorhamnose 3,5-epimerase (EC 5.1.3.13). Genes: A6X21_08725 (A0A1C3E808)
  dTDP-4-dehydro-6-deoxy-alpha-D-glucose = dTDP-4-dehydro-beta-L-rhamnose [RHEA:16969]
Member: dTDP-4-dehydrorhamnose reductase (EC 1.1.1.133). Genes: A6X21_17945 (A0A1C3EL31)
  dTDP-beta-L-rhamnose + NADP(+) = dTDP-4-dehydro-beta-L-rhamnose + NADPH + H(+) [RHEA:21796]
